EMBL GEMs Chloroflexus aurantiacus J 10 fl: NAD Metabolism
Organism: Chloroflexus aurantiacus J 10 fl
6 reactions and 4 genes.
The model file names no subsystems; reactions are grouped by the subsystem or pathway that their identifiers have in BiGG, VMH, KEGG or MetaCyc, so a group may be only a fragment of its pathway.

1. Nicotinate-mononucleotide adenylyltransferase, EC 6.3.5.1
   ATP + Deamino-NAD+ + L-Glutamine + H2O => AMP + L-Glutamate + H+ + Nicotinamide adenine dinucleotide + Diphosphate  (cytosol)
   Genes: YP_001634991.1

2. Nicotinamide ribonucleotide phosphohydrolase, EC 3.1.3.5
   H2O + NMN => Phosphate + N Ribosylnicotinamide C11H15N2O5  (cytosol)
   Genes: YP_001634740.1 or YP_001637374.1

3. Purine nucleoside phosphorylase, EC 2.4.2.1
   Phosphate + N Ribosylnicotinamide C11H15N2O5 <=> H+ + Nicotinamide + Alpha-D-Ribose 1-phosphate  (cytosol)
   Genes: YP_001636514.1

4. Nucleotide phosphatase, EC 2.4.2.1
   H+ + Nicotinate + Alpha-D-Ribose 1-phosphate => Phosphate + Nicotinate D-ribonucleoside  (cytosol)
   Genes: YP_001636514.1

5. Nicotinate D-ribonucleotide synthase (ATP), EC 2.7.1.173
   ATP + Nicotinate D-ribonucleoside => ADP + H+ + Nicotinate D-ribonucleotide  (cytosol)
   Genes: YP_001634740.1

6. 5'-nucleotidase, EC 3.1.3.5
   H2O + Nicotinate D-ribonucleotide => Phosphate + Nicotinate D-ribonucleoside  (cytosol)
   Genes: YP_001637374.1